A KEGG organism pathway
Organism: Serratia sarumanii (Prokaryotes > Bacteria > Enterobacteria > Serratia)
Projected from a reference pathway through KEGG orthologs, so not all of it need apply to this organism.
Only part of this genome's gene assignments is listed here.

Reactions:
- Palmitoyl-CoA => 3-Dehydrosphinganine. Palmitoyl-CoA + L-Serine <=> 3-Dehydrosphinganine + CoA + CO2 (R01281, EC 2.3.1.50). Catalysed by serine palmitoyltransferase: SSARUM_003142.
- Sulfatide => Galactosylceramide. Sulfatide + H2O <=> Galactosylceramide + Sulfate (R04856, EC 3.1.6.1). Catalysed by arylsulfatase: SSARUM_000539.
- Lactosylceramide => Glucosylceramide. Lactosylceramide + H2O <=> Glucosylceramide + D-Galactose (R03355, EC 3.2.1.23). Catalysed by beta-galactosidase: SSARUM_003095.
- Gangliotriaosylceramide-II3 sulfate => Lactosylceramide sulfate. Gangliotriaosylceramide-II3 sulfate + H2O <=> Lactosylceramide sulfate + N-Acetyl-D-galactosamine (R12963, EC 3.2.1.52). Catalysed by hexosaminidase: SSARUM_000433, SSARUM_001142.
- Globoside => alpha-D-Galactosyl-(1->4)-beta-D-galactosyl-(1->4)-beta-D-glucosyl-(1<->1)-ceramide. alpha-D-Galactosyl-(1->4)-beta-D-galactosyl-(1->4)-beta-D-glucosyl-(1<->1)-ceramide + N-Acetyl-D-galactosamine <=> Globoside + H2O (R04184, EC 3.2.1.52). Catalysed by hexosaminidase: SSARUM_000433, SSARUM_001142.
- N-Acetyl-D-galactosaminyl-(N-acetylneuraminyl)-D-galactosyl-D-glucosylceramide => GM3. N-Acetyl-D-galactosaminyl-(N-acetylneuraminyl)-D-galactosyl-D-glucosylceramide + H2O <=> GM3 + N-Acetyl-D-galactosamine (R04586, EC 3.2.1.52). Catalysed by hexosaminidase: SSARUM_000433, SSARUM_001142.
- GA2 => Lactosylceramide. GA2 + H2O <=> Lactosylceramide + N-Acetyl-D-galactosamine (R03492, EC 3.2.1.52). Catalysed by hexosaminidase: SSARUM_000433, SSARUM_001142.

This pathway is Sphingolipid metabolism - Serratia sarumanii.
KEGG pathway ssar00600
Class: Metabolism > Lipid metabolism
